Amino acid metabolism > biosynthesis > aspartate family > aspartate-derived amino acids > isoleucine > ketol-acid reductoisomerase
Calamus simplicifolius, MapMan bin assignment (PLAZA 5.0)

Identifier: 4.1.2.2.8.4
Parent bin: Amino acid metabolism > biosynthesis > aspartate family > aspartate-derived amino acids > isoleucine

Genes assigned to this bin (2):
- CALSI_Maker00021907
- CALSI_Maker00045863
